Terpenoid backbone biosynthesis - Segatella hominis
KEGG pathway shoi00900
Organism: Segatella hominis (Prokaryotes > Bacteria > Bacteroidota > Segatella)
Genes are placed on KEGG's reference pathway by orthology. The organism may not use every step.
Class: Metabolism > Metabolism of terpenoids and polyketides

Terpenoids, also known as isoprenoids, are a large class of natural products consisting of isoprene (C5) units. There are two biosynthetic pathways, the mevalonate pathway and the non-mevalonate pathway or the MEP/DOXP pathway, for the terpenoid building blocks: isopentenyl diphosphate (IPP) and dimethylallyl diphosphate (DMAPP). The action of prenyltransferases then generates higher-order building blocks: geranyl diphosphate (GPP), farsenyl diphosphate (FPP), and geranylgeranyl diphosphate (GGPP), which are the precursors of monoterpenoids (C10), sesquiterpenoids (C15), and diterpenoids (C20), respectively. Condensation of these building blocks gives rise to the precursors of sterols (C30) and carotenoids (C40). The MEP/DOXP pathway is absent in higher animals and fungi, but in green plants the MEP/DOXP and mevalonate pathways co-exist in separate cellular compartments. The MEP/DOXP pathway, operating in the plastids, is responsible for the formation of essential oil monoterpenes and linalyl acetate, some sesquiterpenes, diterpenes, and carotenoids and phytol. The mevalonate pathway, operating in the cytosol, gives rise to triterpenes, sterols, and most sesquiterpenes.

C5 isoprenoid biosynthesis, non-mevalonate pathway (module M00096, partly present)
(1) D-Glyceraldehyde 3-phosphate + Pyruvate <=> 1-Deoxy-D-xylulose 5-phosphate. Pyruvate + D-Glyceraldehyde 3-phosphate <=> 1-Deoxy-D-xylulose 5-phosphate + CO2 (R05636, EC 2.2.1.7). Catalysed by 1-deoxy-D-xylulose-5-phosphate synthase: KUA50_005850, dxs (KUA50_009005).
(2) 1-Deoxy-D-xylulose 5-phosphate => 2-C-Methyl-D-erythritol 4-phosphate. 2-C-Methyl-D-erythritol 4-phosphate + NADP+ <=> 1-Deoxy-D-xylulose 5-phosphate + NADPH + H+ (R05688, EC 1.1.1.267). Catalysed by 1-deoxy-D-xylulose-5-phosphate reductoisomerase: KUA50_010110.
(3) 2-C-Methyl-D-erythritol 4-phosphate => 4-(Cytidine 5'-diphospho)-2-C-methyl-D-erythritol. 2-C-Methyl-D-erythritol 4-phosphate + CTP <=> 4-(Cytidine 5'-diphospho)-2-C-methyl-D-erythritol + Diphosphate (R05633, EC 2.7.7.60). Catalysed by 2-C-methyl-D-erythritol 4-phosphate cytidylyltransferase: KUA50_010045, KUA50_010900.
(4) 4-(Cytidine 5'-diphospho)-2-C-methyl-D-erythritol => 2-Phospho-4-(cytidine 5'-diphospho)-2-C-methyl-D-erythritol. 4-(Cytidine 5'-diphospho)-2-C-methyl-D-erythritol + ATP <=> 2-Phospho-4-(cytidine 5'-diphospho)-2-C-methyl-D-erythritol + ADP (R05634, EC 2.7.1.148). Catalysed by 4-diphosphocytidyl-2-C-methyl-D-erythritol kinase: ispE (KUA50_005195).
(5) 2-Phospho-4-(cytidine 5'-diphospho)-2-C-methyl-D-erythritol => 2-C-Methyl-D-erythritol 2,4-cyclodiphosphate. 2-Phospho-4-(cytidine 5'-diphospho)-2-C-methyl-D-erythritol <=> 2-C-Methyl-D-erythritol 2,4-cyclodiphosphate + CMP (R05637, EC 4.6.1.12). Catalysed by 2-C-methyl-D-erythritol 2,4-cyclodiphosphate synthase: ispF (KUA50_010985).
(6) 2-C-Methyl-D-erythritol 2,4-cyclodiphosphate => 1-Hydroxy-2-methyl-2-butenyl 4-diphosphate. 2-C-Methyl-D-erythritol 2,4-cyclodiphosphate + 2 Reduced ferredoxin <=> 1-Hydroxy-2-methyl-2-butenyl 4-diphosphate + H2O + 2 Oxidized ferredoxin (R08689, EC 1.17.7.1). Catalysed by (E)-4-hydroxy-3-methylbut-2-enyl-diphosphate synthase: KUA50_012025. Alternatively: 1-Hydroxy-2-methyl-2-butenyl 4-diphosphate + H2O + Oxidized flavodoxin <=> 2-C-Methyl-D-erythritol 2,4-cyclodiphosphate + Reduced flavodoxin (R10859, EC 1.17.7.3). Catalysed by (E)-4-hydroxy-3-methylbut-2-enyl-diphosphate synthase: KUA50_012025.
(7) 1-Hydroxy-2-methyl-2-butenyl 4-diphosphate => Isopentenyl diphosphate. 1-Hydroxy-2-methyl-2-butenyl 4-diphosphate + 2 Reduced ferredoxin + 2 H+ <=> Isopentenyl diphosphate + 2 Oxidized ferredoxin + H2O (R05884, EC 1.17.7.4). Catalysed by 4-hydroxy-3-methylbut-2-en-1-yl diphosphate reductase: KUA50_000110.
(8) Isopentenyl diphosphate <=> Dimethylallyl diphosphate. Reaction R01123. No gene is listed for this step.

C10-C20 isoprenoid biosynthesis, bacteria (module M00364, partly present)
(1) Dimethylallyl diphosphate + Isopentenyl diphosphate => Geranyl diphosphate. Dimethylallyl diphosphate + Isopentenyl diphosphate <=> Diphosphate + Geranyl diphosphate (R01658, EC 2.5.1.1). Catalysed by geranylgeranyl diphosphate synthase, type II: KUA50_000130.
(2) Geranyl diphosphate + Isopentenyl diphosphate => trans,trans-Farnesyl diphosphate. Geranyl diphosphate + Isopentenyl diphosphate <=> Diphosphate + trans,trans-Farnesyl diphosphate (R02003, EC 2.5.1.10). Catalysed by geranylgeranyl diphosphate synthase, type II: KUA50_000130.
(3) trans,trans-Farnesyl diphosphate + Isopentenyl diphosphate => Geranylgeranyl diphosphate. trans,trans-Farnesyl diphosphate + Isopentenyl diphosphate <=> Diphosphate + Geranylgeranyl diphosphate (R02061, EC 2.5.1.29). Catalysed by geranylgeranyl diphosphate synthase, type II: KUA50_000130.

Further reactions
1-Hydroxy-2-methyl-2-butenyl 4-diphosphate => Dimethylallyl diphosphate. Dimethylallyl diphosphate + 2 Oxidized ferredoxin + H2O <=> 1-Hydroxy-2-methyl-2-butenyl 4-diphosphate + 2 Reduced ferredoxin + 2 H+ (R08210, EC 1.17.7.4). Catalysed by 4-hydroxy-3-methylbut-2-en-1-yl diphosphate reductase: KUA50_000110.
trans,trans-Farnesyl diphosphate => di-trans,poly-cis-Undecaprenyl diphosphate. trans,trans-Farnesyl diphosphate + 8 Isopentenyl diphosphate <=> di-trans,poly-cis-Undecaprenyl diphosphate + 8 Diphosphate (R06447, EC 2.5.1.31). Catalysed by undecaprenyl diphosphate synthase: KUA50_011265.
trans,trans-Farnesyl diphosphate => all-trans-Octaprenyl diphosphate. trans,trans-Farnesyl diphosphate + 5 Isopentenyl diphosphate <=> all-trans-Octaprenyl diphosphate + 5 Diphosphate (R09248, EC 2.5.1.90). Catalysed by octaprenyl-diphosphate synthase: KUA50_012185.

Compounds on the reference map, across all species
Pyruvate; Acetyl-CoA; D-Glyceraldehyde 3-phosphate; Isopentenyl diphosphate; Dimethylallyl diphosphate; Acetoacetyl-CoA; Geranyl diphosphate; Geranylgeranyl diphosphate; (S)-3-Hydroxy-3-methylglutaryl-CoA; (R)-Mevalonate; trans,trans-Farnesyl diphosphate; (R)-5-Phosphomevalonate; (2E,6E)-Farnesol; (R)-5-Diphosphomevalonate; all-trans-Hexaprenyl diphosphate; cis-1,4-Polyisoprene; 2-trans,6-trans-Farnesal; all-trans-Nonaprenyl diphosphate; all-trans-Octaprenyl diphosphate; all-trans-Heptaprenyl diphosphate; Protein C-terminal S-farnesyl-L-cysteine; di-trans,poly-cis-Undecaprenyl diphosphate; Protein C-terminal S-farnesyl-L-cysteine methyl ester; Phytyl diphosphate; ditrans,polycis-Polyprenyl diphosphate; Polyprenol; 2-C-Methyl-D-erythritol 4-phosphate; 4-(Cytidine 5'-diphospho)-2-C-methyl-D-erythritol; 2-Phospho-4-(cytidine 5'-diphospho)-2-C-methyl-D-erythritol; 1-Deoxy-D-xylulose 5-phosphate; 2-C-Methyl-D-erythritol 2,4-cyclodiphosphate; 1-Hydroxy-2-methyl-2-butenyl 4-diphosphate; Isoprene; 2-cis,6-trans-Farnesyl diphosphate; all-trans-Decaprenyl diphosphate; trans,octacis-Decaprenyl diphosphate; Farnesylcysteine; 2-cis,6-cis-Farnesyl diphosphate; tritrans,heptacis-Undecaprenyl diphosphate; trans,polycis-Polyprenyl diphosphate; S-Farnesyl protein; trans,trans-Farnesyl phosphate; Isopentenyl phosphate; (R)-Mevalonate 3-phosphate; (R)-Mevalonate 3,5-bisphosphate; trans-Anhydromevalonate 5-phosphate

Related pathways
Glycolysis / Gluconeogenesis; Ubiquinone and other terpenoid-quinone biosynthesis; Cysteine and methionine metabolism
